Lipopolysaccharide Biosynthesis / Recycling in Ketogulonicigenium robustum SPU B003
Subsystem of EMBL GEMs Ketogulonicigenium robustum SPU B003, a genome-scale metabolic model of Ketogulonicigenium robustum SPU B003. It holds 15 reactions and 10 genes.
The model file names no subsystems; reactions are grouped by the subsystem or pathway that their identifiers have in BiGG, VMH, KEGG or MetaCyc, so a group may be only a fragment of its pathway.

1. 3-deoxy -D-manno-octulosonic -acid 8-phosphate synthase, EC 2.5.1.55
   D-Arabinose 5-phosphate + H2O + Phosphoenolpyruvate → 3-Deoxy-D-manno-octulosonate 8-phosphate + Phosphate  (cytosol)
   Genes: WP_085785197.1

2. 3-deoxy-manno-octulosonate-8-phosphatase, EC 3.1.3.45
   H2O + 3-Deoxy-D-manno-octulosonate 8-phosphate → 3-Deoxy-D-manno-2-octulosonate + Phosphate  (cytosol)

3. 3-deoxy-manno-octulosonate cytidylyltransferase, EC 2.7.7.38
   CTP + 3-Deoxy-D-manno-2-octulosonate → CMP-3-deoxy-D-manno-octulosonate + Diphosphate  (cytosol)
   Genes: WP_085787012.1

4. 3-deoxy-D-manno-octulosonic acid transferase, EC 2.4.99.12
   CMP-3-deoxy-D-manno-octulosonate + 2,3,2'3'-Tetrakis(beta-hydroxymyristoyl)-D-glucosaminyl-1,6-beta-D-glucosamine 1,4'-bisphosphate → CMP + H+ + KDO-lipid IV(A)  (cytosol)
   Genes: WP_085786281.1

5. 3-deoxy-D-manno-octulosonic acid transferase, EC 2.4.99.13
   CMP-3-deoxy-D-manno-octulosonate + KDO-lipid IV(A) → CMP + H+ + KDO(2)-lipid IV(A)  (cytosol)
   Genes: WP_085786281.1

6. Galactosyltransferase LPS O antigen biosynthesis
   Undecaprenyl phosphate + UDPgalactose → UMP + Undecaprenyl-diphosphate-galactose  (cytosol)

7. Rhamnosyl transferase LPS O antigen biosynthesis
   DTDP-L-rhamnose + Undecaprenyl-diphosphate-galactose → DTDP + H+ + Undecaprenyl-diphosphate-galactose-rhamnose  (cytosol)

8. Mannosyl transferase LPS O antigen biosynthesis
   GDP-D-mannose + Undecaprenyl-diphosphate-galactose-rhamnose → GDP + H+ + Undecaprenyl-diphosphate-galactose-rhamnose-mannose  (cytosol)

9. Abequosyl transferase LPS O antigen biosynthesis
   Undecaprenyl-diphosphate-galactose-rhamnose-mannose + CDP-abequose → CDP + H+ + Undecaprenyl diphosphate galactose-rhamnose-mannose-abequose  (cytosol)

10. UDP-N-acetylglucosamine acyltransferase, EC 2.3.1.129
   (R)-3-Hydroxytetradecanoyl-[acyl-carrier protein] + UDP-N-acetyl-D-glucosamine ⇌ Acyl carrier protein + UDP-3-O-(3-hydroxytetradecanoyl)-N-acetylglucosamine  (cytosol)
   Genes: WP_085785917.1 or (WP_013383938.1 and WP_085785917.1)

11. UDP-3-O-acetylglucosamine deacetylase, EC 3.5.1.108
   H2O + UDP-3-O-(3-hydroxytetradecanoyl)-N-acetylglucosamine → Acetate + UDP-3-O-(3-hydroxytetradecanoyl)-D-glucosamine  (cytosol)
   Genes: WP_085786402.1

12. UDP-3-O-(3-hydroxymyristoyl)glucosamine acyltransferase, EC 2.3.1.191
   (R)-3-Hydroxytetradecanoyl-[acyl-carrier protein] + UDP-3-O-(3-hydroxytetradecanoyl)-D-glucosamine → Acyl carrier protein + H+ + UDP-2,3-bis(3-hydroxytetradecanoyl)glucosamine  (cytosol)
   Genes: WP_085785779.1

13. Lipid A disaccaride synthase, EC 2.4.1.182
   2,3-Bis(3-hydroxytetradecanoyl)-beta-D-glucosaminyl 1-phosphate + UDP-2,3-bis(3-hydroxytetradecanoyl)glucosamine → H+ + Lipid A Disaccharide + UDP  (cytosol)
   Genes: WP_085785919.1

14. Tetraacyldisaccharide 4'kinase, EC 2.7.1.130
   ATP + Lipid A Disaccharide → ADP + H+ + 2,3,2'3'-Tetrakis(beta-hydroxymyristoyl)-D-glucosaminyl-1,6-beta-D-glucosamine 1,4'-bisphosphate  (cytosol)
   Genes: WP_085787097.1

15. UDP-sugar hydrolase, EC 3.6.1.54
   H2O + UDP-2,3-bis(3-hydroxytetradecanoyl)glucosamine → 2 H+ + 2,3-Bis(3-hydroxytetradecanoyl)-beta-D-glucosaminyl 1-phosphate + UMP  (cytosol)
   Genes: WP_085786192.1

Genes: WP_085787012.1, WP_085785197.1, WP_085785919.1, WP_085786281.1, WP_085787097.1, WP_085785779.1, WP_085785917.1, WP_013383938.1, WP_085786402.1, WP_085786192.1